Erythritol degradation in Brucella canis ATCC 23365

Class: Carbohydrate metabolism. Proteins placed by automatic annotation (unreviewed entries).

Member: L-erythrulose-1-phosphate isomerase (EC 5.3.1.33). Genes: tpiA (BCAN_A1157, A9M5F1), tpiA (BCAN_B0887, A9MCF1)
  L-erythrulose 1-phosphate = D-erythrulose 4-phosphate [RHEA:49588]
